Xylene degradation - Bordetella petrii
KEGG pathway bpt00622
Organism: Bordetella petrii (Prokaryotes > Bacteria > Betaproteobacteria > Bordetella)
Projected from a reference pathway through KEGG orthologs, so not all of it need apply to this organism.
Class: Metabolism > Xenobiotics biodegradation and metabolism

## Benzoate degradation, benzoate => catechol / methylbenzoate => methylcatechol (module M00551, complete in this genome)
(1) Benzoate => (1R,6S)-1,6-Dihydroxycyclohexa-2,4-diene-1-carboxylate. Benzoate + NADH + H+ + Oxygen <=> (1R,6S)-1,6-Dihydroxycyclohexa-2,4-diene-1-carboxylate + NAD+ (R05621, EC 1.14.12.10). Catalysed by benzoate/toluate 1,2-dioxygenase subunit alpha: benA (Bpet1399); benzoate/toluate 1,2-dioxygenase subunit beta: benB (Bpet1398); benzoate/toluate 1,2-dioxygenase reductase component: benC (Bpet1397).
(2) (1R,6S)-1,6-Dihydroxycyclohexa-2,4-diene-1-carboxylate => Catechol. (1R,6S)-1,6-Dihydroxycyclohexa-2,4-diene-1-carboxylate + NAD+ <=> Catechol + NADH + CO2 + H+ (R00813, EC 1.3.1.25). Catalysed by dihydroxycyclohexadiene carboxylate dehydrogenase: benD (Bpet1396).
(3) New starting compound: Toluate => cis-1,2-Dihydroxy-4-methylcyclohexa-3,5-diene-1-carboxylate. Toluate + Oxygen + NADH + H+ <=> cis-1,2-Dihydroxy-4-methylcyclohexa-3,5-diene-1-carboxylate + NAD+ (R05290, EC 1.14.12.-). Catalysed by benzoate/toluate 1,2-dioxygenase subunit alpha: benA; benzoate/toluate 1,2-dioxygenase subunit beta: benB; benzoate/toluate 1,2-dioxygenase reductase component: benC.
(4) cis-1,2-Dihydroxy-4-methylcyclohexa-3,5-diene-1-carboxylate => 4-Methylcatechol. cis-1,2-Dihydroxy-4-methylcyclohexa-3,5-diene-1-carboxylate + NAD+ <=> 4-Methylcatechol + CO2 + NADH + H+ (R05292, EC 1.3.1.67). Catalysed by dihydroxycyclohexadiene carboxylate dehydrogenase: benD.
(5) New starting compound: o-Toluate => 1,2-Dihydroxy-6-methylcyclohexa-3,5-dienecarboxylate. o-Toluate + Oxygen + NADH + H+ <=> 1,2-Dihydroxy-6-methylcyclohexa-3,5-dienecarboxylate + NAD+ (R05428, EC 1.14.12.-). Catalysed by benzoate/toluate 1,2-dioxygenase subunit alpha: benA; benzoate/toluate 1,2-dioxygenase subunit beta: benB; benzoate/toluate 1,2-dioxygenase reductase component: benC.
(6) 1,2-Dihydroxy-6-methylcyclohexa-3,5-dienecarboxylate => 2,3-Dihydroxytoluene. 1,2-Dihydroxy-6-methylcyclohexa-3,5-dienecarboxylate + NAD+ <=> 2,3-Dihydroxytoluene + NADH + CO2 + H+ (R05314, EC 1.3.1.68). Catalysed by dihydroxycyclohexadiene carboxylate dehydrogenase: benD.
(7) New starting compound: m-Methylbenzoate => 1,6-Dihydroxy-5-methylcyclohexa-2,4-dienecarboxylate. m-Methylbenzoate + NADH + Oxygen + H+ <=> 1,6-Dihydroxy-5-methylcyclohexa-2,4-dienecarboxylate + NAD+ (R05665, EC 1.14.12.-). Catalysed by benzoate/toluate 1,2-dioxygenase subunit alpha: benA; benzoate/toluate 1,2-dioxygenase subunit beta: benB; benzoate/toluate 1,2-dioxygenase reductase component: benC.
(8) 1,6-Dihydroxy-5-methylcyclohexa-2,4-dienecarboxylate => 2,3-Dihydroxytoluene. 1,6-Dihydroxy-5-methylcyclohexa-2,4-dienecarboxylate + NAD+ <=> 2,3-Dihydroxytoluene + CO2 + NADH + H+ (R05309, EC 1.3.1.-). Catalysed by dihydroxycyclohexadiene carboxylate dehydrogenase: benD.

## Xylene degradation, xylene => methylbenzoate (module M00537, partly present)
(1) p-Xylene => 4-Methylbenzyl alcohol. Reaction R05288. No gene is listed for this step.
(2) 4-Methylbenzyl alcohol => p-Tolualdehyde. 4-Methylbenzyl alcohol + NAD+ <=> p-Tolualdehyde + NADH + H+ (R05282, EC 1.1.1.90). Catalysed by aryl-alcohol dehydrogenase: areB (Bpet1387).
(3) p-Tolualdehyde => Toluate. p-Tolualdehyde + NADP+ + H2O <=> Toluate + NADPH + H+ (R05289, EC 1.2.1.28). Catalysed by benzaldehyde dehydrogenase (NAD): Bpet1388.
(4) New starting compound: o-Xylene => 2-Methylbenzyl alcohol. Reaction R05442. No gene is listed for this step.
(5) 2-Methylbenzyl alcohol => 2-Methylbenzaldehyde. 2-Methylbenzyl alcohol + NAD+ <=> 2-Methylbenzaldehyde + NADH + H+ (R05348, EC 1.1.1.90). Catalysed by aryl-alcohol dehydrogenase: areB.
(6) 2-Methylbenzaldehyde => o-Toluate. 2-Methylbenzaldehyde + NADP+ + H2O <=> o-Toluate + NADPH + H+ (R05663, EC 1.2.1.28). Catalysed by benzaldehyde dehydrogenase (NAD): Bpet1388.
(7) New starting compound: m-Xylene => 3-Methylbenzyl alcohol. Reaction R05443. No gene is listed for this step.
(8) 3-Methylbenzyl alcohol => 3-Methylbenzaldehyde. 3-Methylbenzyl alcohol + NAD+ <=> 3-Methylbenzaldehyde + NADH + H+ (R05347, EC 1.1.1.90). Catalysed by aryl-alcohol dehydrogenase: areB.
(9) 3-Methylbenzaldehyde => m-Methylbenzoate. 3-Methylbenzaldehyde + NADP+ + H2O <=> m-Methylbenzoate + NADPH + H+ (R05664, EC 1.2.1.28). Catalysed by benzaldehyde dehydrogenase (NAD): Bpet1388.

## Further reactions
  2-Hydroxy-5-methyl-cis,cis-muconate <=> 2-Oxo-5-methyl-cis-muconate (R05389, EC 5.3.2.6). Catalysed by 4-oxalocrotonate tautomerase: Bpet3009, Bpet3011, Bpet3129, Bpet3301.
  Toluate => cis-1,2-Dihydroxy-4-methylcyclohexa-3,5-diene-1-carboxylate. Toluate + Oxygen + NADPH + H+ <=> cis-1,2-Dihydroxy-4-methylcyclohexa-3,5-diene-1-carboxylate + NADP+ (R05291, EC 1.14.12.-). Catalysed by benzoate/toluate 1,2-dioxygenase subunit alpha: benA; benzoate/toluate 1,2-dioxygenase subunit beta: benB; benzoate/toluate 1,2-dioxygenase reductase component: benC.
  cis-1,2-Dihydroxy-4-methylcyclohexa-3,5-diene-1-carboxylate => 4-Methylcatechol. cis-1,2-Dihydroxy-4-methylcyclohexa-3,5-diene-1-carboxylate + NADP+ <=> 4-Methylcatechol + CO2 + NADPH + H+ (R05293, EC 1.3.1.67). Catalysed by dihydroxycyclohexadiene carboxylate dehydrogenase: benD.
  2-Hydroxy-6-keto-2,4-heptadienoate => 2-Hydroxy-2,4-pentadienoate. 2-Hydroxy-2,4-pentadienoate + Acetate <=> 2-Hydroxy-6-keto-2,4-heptadienoate + H2O (R05138, EC 3.7.1.25). Catalysed by 2-hydroxy-6-oxohepta-2,4-dienoate hydrolase: Bpet3737.

## Modules complete in this genome
  Benzoate degradation, benzoate => catechol / methylbenzoate => methylcatechol (M00551)
